Protein homeostasis > ubiquitin-proteasome system > ubiquitin-fold protein conjugation > MUB conjugation
Chlamydomonas reinhardtii, MapMan bin assignment (PLAZA 5.0)

Identifier: 19.2.2.5
Parent bin: Protein homeostasis > ubiquitin-proteasome system > ubiquitin-fold protein conjugation
Child terms with annotated genes: Protein homeostasis > ubiquitin-proteasome system > ubiquitin-fold protein conjugation > MUB conjugation > ubiquitin-fold protein (MUB) (1); Protein homeostasis > ubiquitin-proteasome system > ubiquitin-fold protein conjugation > MUB conjugation > conjugation E2 protein (2)

Protein homeostasis > ubiquitin-proteasome system > ubiquitin-fold protein conjugation > MUB conjugation > ubiquitin-fold protein (MUB) (1):
CHLRE_06g260400v5

Protein homeostasis > ubiquitin-proteasome system > ubiquitin-fold protein conjugation > MUB conjugation > conjugation E2 protein (2):
CHLRE_06g292800v5, CHLRE_16g693700v5
